Organism: Paucilactobacillus nenjiangensis. Proteins placed by automatic annotation (unreviewed entries).

Sub-pathway: 5-phospho-alpha-D-ribose 1-diphosphate from D-ribose 5-phosphate (route I)
Step 1 of 1: ribose-phosphate diphosphokinase (EC 2.7.6.1). Genes: prs (F0161_07600, A0A5P1X4B1), prs (F0161_09810, A0A5P1X5E4)
  D-ribose 5-phosphate + ATP = 5-phospho-alpha-D-ribose 1-diphosphate + AMP + H(+) [RHEA:15609]

Not placed at a step:
Member: phosphopentomutase (EC 5.4.2.7). Genes: deoB (F0161_10015, A0A5P1X650)
  2-deoxy-alpha-D-ribose 1-phosphate = 2-deoxy-D-ribose 5-phosphate [RHEA:27658]
  alpha-D-ribose 1-phosphate = D-ribose 5-phosphate [RHEA:18793]

Pathway: 5-phospho-alpha-D-ribose 1-diphosphate biosynthesis (metabolic intermediate biosynthesis) in Paucilactobacillus nenjiangensis.
